MapMan bin: Protein modification > phosphorylation > protein serine/threonine phosphatase superfamily > PPP Fe-Zn-dependent phosphatase families > PP6-class phosphatase
Species: Petunia axillaris
Database: MapMan bin assignment (PLAZA 5.0)
Identifier: 18.4.25.1.5
Parent bin: Protein modification > phosphorylation > protein serine/threonine phosphatase superfamily > PPP Fe-Zn-dependent phosphatase families

Genes assigned to this bin (2):
- Peaxi162Scf00171g00033
- Peaxi162Scf00643g00534
